Organism: Dorea formicigenerans. Proteins placed by automatic annotation (unreviewed entries).

Member: aldose 1-epimerase (EC 5.1.3.3). Genes: DXB12_09260 (A0A3E5GRZ4)
  alpha-D-glucose = beta-D-glucose [RHEA:10264]

Pathway: hexose metabolism (carbohydrate metabolism) in Dorea formicigenerans.
